# Cell cycle organisation > mitosis and meiosis > metaphase to anaphase transition > Anaphase-Promoting Complex/Cyclosome (APC/C)-dependent ubiquitination > APC/C E3 ubiquitin protein ligase complex > arc lamp subcomplex

Organism: Glycine max
Source: MapMan bin assignment (PLAZA 5.0)

Cell cycle organisation > mitosis and meiosis > metaphase to anaphase transition > Anaphase-Promoting Complex/Cyclosome (APC/C)-dependent ubiquitination > APC/C E3 ubiquitin protein ligase complex > arc lamp subcomplex > component APC3 (3):
- LOC100802544 (cell division cycle protein 27 homolog B)
- LOC100804373 (cell division cycle protein 27 homolog B)
- LOC100813971 (cell division cycle protein 27 homolog B)

Cell cycle organisation > mitosis and meiosis > metaphase to anaphase transition > Anaphase-Promoting Complex/Cyclosome (APC/C)-dependent ubiquitination > APC/C E3 ubiquitin protein ligase complex > arc lamp subcomplex > component APC6 (2):
- LOC100818974 (anaphase-promoting complex subunit 6)
- LOC100817356 (anaphase-promoting complex subunit 6)

Cell cycle organisation > mitosis and meiosis > metaphase to anaphase transition > Anaphase-Promoting Complex/Cyclosome (APC/C)-dependent ubiquitination > APC/C E3 ubiquitin protein ligase complex > arc lamp subcomplex > component APC7 (2):
- LOC100785127 (anaphase-promoting complex subunit 7)
- LOC100808673 (anaphase-promoting complex subunit 7)

Cell cycle organisation > mitosis and meiosis > metaphase to anaphase transition > Anaphase-Promoting Complex/Cyclosome (APC/C)-dependent ubiquitination > APC/C E3 ubiquitin protein ligase complex > arc lamp subcomplex > component APC8 (3):
- ILPA1 (anaphase-promoting complex subunit 8-like protein)
- LOC100783872 (anaphase-promoting complex subunit 8)
- LOC100789971 (anaphase-promoting complex subunit 8)

Identifier: 13.3.3.1.1.2
Parent bin: Cell cycle organisation > mitosis and meiosis > metaphase to anaphase transition > Anaphase-Promoting Complex/Cyclosome (APC/C)-dependent ubiquitination > APC/C E3 ubiquitin protein ligase complex
Child terms with annotated genes: Cell cycle organisation > mitosis and meiosis > metaphase to anaphase transition > Anaphase-Promoting Complex/Cyclosome (APC/C)-dependent ubiquitination > APC/C E3 ubiquitin protein ligase complex > arc lamp subcomplex > component APC3 (3); Cell cycle organisation > mitosis and meiosis > metaphase to anaphase transition > Anaphase-Promoting Complex/Cyclosome (APC/C)-dependent ubiquitination > APC/C E3 ubiquitin protein ligase complex > arc lamp subcomplex > component APC6 (2); Cell cycle organisation > mitosis and meiosis > metaphase to anaphase transition > Anaphase-Promoting Complex/Cyclosome (APC/C)-dependent ubiquitination > APC/C E3 ubiquitin protein ligase complex > arc lamp subcomplex > component APC7 (2); Cell cycle organisation > mitosis and meiosis > metaphase to anaphase transition > Anaphase-Promoting Complex/Cyclosome (APC/C)-dependent ubiquitination > APC/C E3 ubiquitin protein ligase complex > arc lamp subcomplex > component APC8 (3)
